2-deoxy-D-ribose 1-phosphate degradation in Vagococcus carniphilus

Class: Carbohydrate degradation. Proteins placed by automatic annotation (unreviewed entries).

Sub-pathway: D-glyceraldehyde 3-phosphate and acetaldehyde from 2-deoxy-alpha-D-ribose 1-phosphate
Step 2 of 2: deoxyribose-phosphate aldolase (EC 4.1.2.4). Genes: deoC (CBF28_03180, A0A430B8D0)
  2-deoxy-D-ribose 5-phosphate = D-glyceraldehyde 3-phosphate + acetaldehyde [RHEA:12821]
